Organism: Leptospira fluminis. Proteins placed by automatic annotation (unreviewed entries).

Sub-pathway: sirohydrochlorin from precorrin-2
Step 1 of 1: precorrin-2 dehydrogenase (EC 1.3.1.76). Genes: EHO61_04045 (A0A4R9GT83)
  precorrin-2 + NAD(+) = sirohydrochlorin + NADH + 2 H(+) [RHEA:15613]

Pathway: siroheme biosynthesis (porphyrin-containing compound metabolism) in Leptospira fluminis.
